FAD biosynthesis in Bradyrhizobium canariense

Class: Cofactor biosynthesis. Proteins placed by automatic annotation (unreviewed entries).

Sub-pathway: FAD from FMN
Step 1 of 1: FAD synthase (EC 2.7.7.2); riboflavin kinase (EC 2.7.1.26). Genes: SAMN05444158_6362 (A0A1H2AQF2)
  FMN + ATP + H(+) = FAD + diphosphate [RHEA:17237]
  riboflavin + ATP = FMN + ADP + H(+) [RHEA:14357]
